One subsystem of 223184.29 (emmamglass/ProbioticsAndWomensHealth), a genome-scale metabolic model of Kocuria marina: 21 reactions and 41 genes.
The model file names no subsystems; reactions are grouped by the subsystem or pathway that their identifiers have in BiGG, VMH, KEGG or MetaCyc, so a group may be only a fragment of its pathway.
The model names genes by KEGG entries, such as kod:HBK84_11945. These are probably homologs, not this organism's own genes.

1. Phenylpyruvate Dioxygenase, EC 1.13.11.27
   Phenylpyruvate + O2 -> 2-Hydroxyphenylacetate + CO2  (cytosol)
   Genes: kod:HBK84_11945

2. 2,3-Dehydroadipyl-Coa Hydratase, EC 4.2.1.17
   (3S)-3-Hydroxyadipyl-CoA <-> 5-Carboxy-2-pentenoyl-CoA + H2O  (cytosol)
   Genes: dex:HWD60_13890 or kod:HBK84_10470 or kii:KocCE7_00710 or kim:G3T16_07190

3. 3-oxo-5,6-dehydrosuberyl-CoA thiolase, EC 2.3.1.16
   (5Z)-7-carboxy-3-oxohept-5-enoyl-CoA + CoA <-> Acetyl-CoA + 5-Carboxy-2-pentenoyl-CoA  (cytosol)
   Genes: kod:HBK84_01700 or aalg:AREALGSMS7_02917 or kod:HBK84_01160 or nfa:NFA_41970

4. Succinyl-CoA:acetyl-CoA C-acyltransferase, EC 2.3.1.-, 2.3.1.16, 2.3.1.174
   Acetyl-CoA + Succinyl-CoA <-> 3-Oxoadipyl-CoA + CoA  (cytosol)
   Genes: acry:AC20117_01625 or cef:CE0673

5. 3-Hydroxyadipyl-Coa Dehydrogenase, EC 1.1.1.157, 1.1.1.35
   NAD + (3S)-3-Hydroxyadipyl-CoA <-> NADH + H+ + 3-Oxoadipyl-CoA  (cytosol)
   Genes: kii:KocCE7_10530 or kii:KocCE7_02575 or kim:G3T16_07190 or kod:HBK84_01250

6. 2-(1,2-Epoxy-1,2-Dihydrophenyl)Acetyl-Coa Isomerase, EC 5.3.3.18
   2-Oxepin-2(3H)-ylideneacetyl-CoA -> 2-(1,2-Epoxy-1,2-dihydrophenyl)acetyl-CoA  (cytosol)
   Genes: kod:HBK84_01700 or aalg:AREALGSMS7_02917 or kod:HBK84_01160 or nfa:NFA_41970

7. N-Benzoylglycine amidohydrolase, EC 3.5.1.32
   Hippurate + H2O <-> Glycine + Benzoate  (cytosol)
   Genes: bam:Bamb_1550 or byi:BYI23_B013260 or aak:AA2016_6286

8. Phenylalanine Transaminase, EC 2.6.1.1, 2.6.1.5, 2.6.1.57
   L-Glutamate + Phenylpyruvate <-> L-Phenylalanine + 2-Oxoglutarate  (cytosol)
   Genes: kii:KocCE7_02980 or kii:KocCE7_01575 or krh:KRH_20190 or kod:HBK84_08395

9. L-Phenylalanine:oxygen 2-oxidoreductase (decarboxylating), EC 1.11.1.21, 1.11.1.7, 1.13.12.9
   O2 + L-Phenylalanine -> 2-Phenylacetamide + H2O + CO2  (cytosol)

10. 2-phenylacetamide amidohydrolase, EC 3.5.1.4
   2-Phenylacetamide + H2O + H+ <-> PACT + NH3  (cytosol)
   Genes: kod:HBK84_10440 or vei:Veis_0353 or lagg:B0E33_10030

11. Phenylacetate-Coa Ligase, EC 6.2.1.30
   ATP + CoA + PACT -> PPi + AMP + 2 H+ + Phenylacetyl-CoA  (cytosol)
   Genes: kii:KocCE7_00965

12. Phenylacetyl-Coa:Oxygen Oxidoreductase (1,2-Epoxidizing), EC 1.14.13.149
   NADPH + O2 + Phenylacetyl-CoA + H+ -> NADP + 2-(1,2-Epoxy-1,2-dihydrophenyl)acetyl-CoA + H2O  (cytosol)
   Genes: krh:KRH_02120 or lyb:C3943_00205 or krh:KRH_02140 or vig:BKP57_15980 or kii:KocCE7_00955 or kii:KocCE7_00945 or krh:KRH_02110 or fbr:FBFL15_0299

13. R09840, EC 3.1.2.-
   H2O + Phenylacetyl-CoA -> 2-phenylacetate + CoA + H+  (cytosol)
   Genes: kod:HBK84_01190 or kii:KocCE7_12120

14. phenylacetyl-CoA:quinone oxidoreductase, EC 1.17.5.1
   H2O + 2 Chinone + Phenylacetyl-CoA <-> Phenylglyoxylyl-CoA + 2 Quinol  (cytosol)
   Genes: cari:FNU76_15275

15. phenylglyoxylyl-CoA hydrolase, EC 3.1.2.25
   H2O + Phenylglyoxylyl-CoA -> Benzoylformate + CoA + H+  (cytosol)
   Genes: cari:FNU76_15275

16. Phenylpropanoate:NAD+ delta2-oxidoreductase, EC 1.3.1.31
   (E)-Cinnamate + NADH + H+ <-> Phenylpropanoate + NAD  (cytosol)
   Genes: sanw:G7063_03600

17. 3-phenylpropanoate,NADH:oxygen oxidoreductase (2,3-hydroxylating), EC 1.14.12.19
   NADH + O2 + H+ + Phenylpropanoate -> cis-3-(3-carboxyethyl)-3,5-cyclohexadiene-1,2-diol + NAD  (cytosol)
   Genes: kfv:AS188_11690 or rub:GBA63_09830

18. trans-Cinnamate,NADH:oxygen oxidoreductase (2,3-hydroxylating), EC 1.14.12.19
   NADH + O2 + H+ + (E)-Cinnamate -> cis-3-(3-Carboxyethenyl)-3,5-cyclohexadiene-1,2-diol + NAD  (cytosol)
   Genes: kfv:AS188_11690 or rub:GBA63_09830

19. 2-oxepin-2(3H)-ylideneacetyl-CoA hydrolyase, EC 3.3.2.12, 3.7.1.16
   2-Oxepin-2(3H)-ylideneacetyl-CoA + H2O <-> (5Z)-3,8-dioxooct-5-enoyl-CoA  (cytosol)
   Genes: kii:KocCE7_00975

20. 3-Oxo-5,6-Dehydrosuberyl-Coa Semialdehyde:Nadp+ Oxidoreductase, EC 1.17.1.7, 1.2.1.91
   (5Z)-3,8-dioxooct-5-enoyl-CoA + H2O + NADP <-> (5Z)-7-carboxy-3-oxohept-5-enoyl-CoA + NADPH + 2 H+  (cytosol)
   Genes: kii:KocCE7_00975

21. Caffeoyl-CoA O-methyltransferase, EC 2.1.1.104
   Caffeoyl-CoA + S-Adenosyl-L-methionine <-> Feruloyl-CoA + S-Adenosyl-homocysteine + H+  (cytosol)
   Genes: phh:AFB00_05105

Genes: krh:KRH_02120, lyb:C3943_00205, krh:KRH_02140, vig:BKP57_15980, kii:KocCE7_00955, kii:KocCE7_00945, krh:KRH_02110, fbr:FBFL15_0299, kod:HBK84_10440, vei:Veis_0353, lagg:B0E33_10030, kod:HBK84_11945, dex:HWD60_13890, kod:HBK84_10470, kii:KocCE7_00710, kim:G3T16_07190, kod:HBK84_01700, aalg:AREALGSMS7_02917, kod:HBK84_01160, nfa:NFA_41970, bam:Bamb_1550, byi:BYI23_B013260, aak:AA2016_6286, kii:KocCE7_02980, kii:KocCE7_01575, krh:KRH_20190, kod:HBK84_08395, kii:KocCE7_00965, sanw:G7063_03600, acry:AC20117_01625, cef:CE0673, kod:HBK84_01190, kii:KocCE7_12120, kii:KocCE7_10530, kii:KocCE7_02575, kod:HBK84_01250, kfv:AS188_11690, rub:GBA63_09830, cari:FNU76_15275, kii:KocCE7_00975, phh:AFB00_05105

Subsystem: Phenylalanine metabolism